Target: OR12D3
Organism: Homo sapiens
Evidence: text mining, prediction, high-throughput screens or automatic expansion of pathway diagrams; not curated as such by hand
Identifier: Q9UGF7
Protein name: Olfactory receptor 12D3

Text-mined or predicted regulation:
1. Transcription factors without a cited paper, each regulates transcription of OR12D3: CTCF, EGR1 [PAZAR, DoRothEA confidence D]

Intercellular roles and location: cell surface, extracellular, plasma membrane, plasma membrane transmembrane, receptor, transmembrane